Pathway: Folate transport and metabolism - Cytobacillus dafuensis
KEGG pathway bda04981
Organism: Cytobacillus dafuensis (Prokaryotes > Bacteria > Bacilli > Cytobacillus)
The steps and any description are KEGG's general ones. This genome's genes are matched to them by orthology.
Only part of this genome's gene assignments is listed here.
Class: Organismal Systems > Digestive system

[Genes]
  metH (FSZ17_11830): 5-methyltetrahydrofolate--homocysteine methyltransferase [K00548; EC 2.1.1.13]
  FSZ17_21990: serine hydroxymethyltransferase [K00600; EC 2.1.2.1]
